A KEGG organism pathway
Organism: Tepidiforma flava (Prokaryotes > Bacteria > Chloroflexota > Tepidiforma)
Derived from the reference map by orthology, which does not show that the pathway is active here.

## Reaction sequence 1 (genes listed for only part of it)
1) D-Glyceraldehyde 3-phosphate + Pyruvate <=> 1-Deoxy-D-xylulose 5-phosphate. Pyruvate + D-Glyceraldehyde 3-phosphate <=> 1-Deoxy-D-xylulose 5-phosphate + CO2 (R05636, EC 2.2.1.7). Catalysed by 1-deoxy-D-xylulose-5-phosphate synthase: dxs (O0235_14150).
2) 1-Deoxy-D-xylulose 5-phosphate => 2-C-Methyl-D-erythritol 4-phosphate. 2-C-Methyl-D-erythritol 4-phosphate + NADP+ <=> 1-Deoxy-D-xylulose 5-phosphate + NADPH + H+ (R05688, EC 1.1.1.267). Catalysed by 1-deoxy-D-xylulose-5-phosphate reductoisomerase: O0235_14520.
3) 2-C-Methyl-D-erythritol 4-phosphate => 4-(Cytidine 5'-diphospho)-2-C-methyl-D-erythritol. 2-C-Methyl-D-erythritol 4-phosphate + CTP <=> 4-(Cytidine 5'-diphospho)-2-C-methyl-D-erythritol + Diphosphate (R05633, EC 2.7.7.60). Catalysed by 2-C-methyl-D-erythritol 4-phosphate cytidylyltransferase: ispD (O0235_11275).
4) 4-(Cytidine 5'-diphospho)-2-C-methyl-D-erythritol => 2-Phospho-4-(cytidine 5'-diphospho)-2-C-methyl-D-erythritol. 4-(Cytidine 5'-diphospho)-2-C-methyl-D-erythritol + ATP <=> 2-Phospho-4-(cytidine 5'-diphospho)-2-C-methyl-D-erythritol + ADP (R05634, EC 2.7.1.148). Catalysed by 4-diphosphocytidyl-2-C-methyl-D-erythritol kinase: ispE (O0235_14465).
5) 2-Phospho-4-(cytidine 5'-diphospho)-2-C-methyl-D-erythritol => 2-C-Methyl-D-erythritol 2,4-cyclodiphosphate. 2-Phospho-4-(cytidine 5'-diphospho)-2-C-methyl-D-erythritol <=> 2-C-Methyl-D-erythritol 2,4-cyclodiphosphate + CMP (R05637, EC 4.6.1.12). Catalysed by 2-C-methyl-D-erythritol 2,4-cyclodiphosphate synthase: ispF (O0235_11280).
6) 2-C-Methyl-D-erythritol 2,4-cyclodiphosphate => 1-Hydroxy-2-methyl-2-butenyl 4-diphosphate. 2-C-Methyl-D-erythritol 2,4-cyclodiphosphate + 2 Reduced ferredoxin <=> 1-Hydroxy-2-methyl-2-butenyl 4-diphosphate + H2O + 2 Oxidized ferredoxin (R08689, EC 1.17.7.1). Catalysed by (E)-4-hydroxy-3-methylbut-2-enyl-diphosphate synthase: ispG (O0235_14100). Alternatively: 1-Hydroxy-2-methyl-2-butenyl 4-diphosphate + H2O + Oxidized flavodoxin <=> 2-C-Methyl-D-erythritol 2,4-cyclodiphosphate + Reduced flavodoxin (R10859, EC 1.17.7.3). Catalysed by (E)-4-hydroxy-3-methylbut-2-enyl-diphosphate synthase: ispG.
7) 1-Hydroxy-2-methyl-2-butenyl 4-diphosphate => Isopentenyl diphosphate. 1-Hydroxy-2-methyl-2-butenyl 4-diphosphate + 2 Reduced ferredoxin + 2 H+ <=> Isopentenyl diphosphate + 2 Oxidized ferredoxin + H2O (R05884, EC 1.17.7.4). Catalysed by 4-hydroxy-3-methylbut-2-en-1-yl diphosphate reductase: ispH (O0235_11085).
8) Isopentenyl diphosphate <=> Dimethylallyl diphosphate. Reaction R01123. No gene is listed for this step.

## Reaction sequence 2
1) Dimethylallyl diphosphate + Isopentenyl diphosphate => Geranyl diphosphate. Dimethylallyl diphosphate + Isopentenyl diphosphate <=> Diphosphate + Geranyl diphosphate (R01658, EC 2.5.1.1). Catalysed by geranylgeranyl diphosphate synthase, type I: O0235_14155.
2) Geranyl diphosphate + Isopentenyl diphosphate => trans,trans-Farnesyl diphosphate. Geranyl diphosphate + Isopentenyl diphosphate <=> Diphosphate + trans,trans-Farnesyl diphosphate (R02003, EC 2.5.1.10). Catalysed by geranylgeranyl diphosphate synthase, type I: O0235_14155.
3) trans,trans-Farnesyl diphosphate + Isopentenyl diphosphate => Geranylgeranyl diphosphate. trans,trans-Farnesyl diphosphate + Isopentenyl diphosphate <=> Diphosphate + Geranylgeranyl diphosphate (R02061, EC 2.5.1.29). Catalysed by geranylgeranyl diphosphate synthase, type I: O0235_14155.

## Further reactions
Acetyl-CoA <=> Acetoacetyl-CoA. 2 Acetyl-CoA <=> CoA + Acetoacetyl-CoA (R00238, EC 2.3.1.9). Catalysed by acetyl-CoA C-acetyltransferase: O0235_05535, O0235_07385, O0235_14390.
1-Hydroxy-2-methyl-2-butenyl 4-diphosphate => Dimethylallyl diphosphate. Dimethylallyl diphosphate + 2 Oxidized ferredoxin + H2O <=> 1-Hydroxy-2-methyl-2-butenyl 4-diphosphate + 2 Reduced ferredoxin + 2 H+ (R08210, EC 1.17.7.4). Catalysed by 4-hydroxy-3-methylbut-2-en-1-yl diphosphate reductase: ispH.
trans,trans-Farnesyl diphosphate => di-trans,poly-cis-Undecaprenyl diphosphate. trans,trans-Farnesyl diphosphate + 8 Isopentenyl diphosphate <=> di-trans,poly-cis-Undecaprenyl diphosphate + 8 Diphosphate (R06447, EC 2.5.1.31). Catalysed by undecaprenyl diphosphate synthase: O0235_14985.
trans,trans-Farnesyl diphosphate => all-trans-Heptaprenyl diphosphate. trans,trans-Farnesyl diphosphate + 4 Isopentenyl diphosphate <=> all-trans-Heptaprenyl diphosphate + 4 Diphosphate (R09247, EC 2.5.1.30). Catalysed by heptaprenyl diphosphate synthase component 2: O0235_14640.

## Compounds on the reference map, across all species
Pyruvate; Acetyl-CoA; D-Glyceraldehyde 3-phosphate; Isopentenyl diphosphate; Dimethylallyl diphosphate; Acetoacetyl-CoA; Geranyl diphosphate; Geranylgeranyl diphosphate; (S)-3-Hydroxy-3-methylglutaryl-CoA; (R)-Mevalonate; trans,trans-Farnesyl diphosphate; (R)-5-Phosphomevalonate; (2E,6E)-Farnesol; (R)-5-Diphosphomevalonate; all-trans-Hexaprenyl diphosphate; cis-1,4-Polyisoprene; 2-trans,6-trans-Farnesal; all-trans-Nonaprenyl diphosphate; all-trans-Octaprenyl diphosphate; all-trans-Heptaprenyl diphosphate; Protein C-terminal S-farnesyl-L-cysteine; di-trans,poly-cis-Undecaprenyl diphosphate; Protein C-terminal S-farnesyl-L-cysteine methyl ester; Phytyl diphosphate; ditrans,polycis-Polyprenyl diphosphate; Polyprenol; 2-C-Methyl-D-erythritol 4-phosphate; 4-(Cytidine 5'-diphospho)-2-C-methyl-D-erythritol; 2-Phospho-4-(cytidine 5'-diphospho)-2-C-methyl-D-erythritol; 1-Deoxy-D-xylulose 5-phosphate; 2-C-Methyl-D-erythritol 2,4-cyclodiphosphate; 1-Hydroxy-2-methyl-2-butenyl 4-diphosphate; Isoprene; 2-cis,6-trans-Farnesyl diphosphate; all-trans-Decaprenyl diphosphate; trans,octacis-Decaprenyl diphosphate; Farnesylcysteine; 2-cis,6-cis-Farnesyl diphosphate; tritrans,heptacis-Undecaprenyl diphosphate; trans,polycis-Polyprenyl diphosphate; S-Farnesyl protein; trans,trans-Farnesyl phosphate; Isopentenyl phosphate; (R)-Mevalonate 3-phosphate; (R)-Mevalonate 3,5-bisphosphate; trans-Anhydromevalonate 5-phosphate

Name of this pathway: Terpenoid backbone biosynthesis - Tepidiforma flava
KEGG pathway tfla00900
Class: Metabolism > Metabolism of terpenoids and polyketides

Terpenoids, also known as isoprenoids, are a large class of natural products consisting of isoprene (C5) units. There are two biosynthetic pathways, the mevalonate pathway and the non-mevalonate pathway or the MEP/DOXP pathway, for the terpenoid building blocks: isopentenyl diphosphate (IPP) and dimethylallyl diphosphate (DMAPP). The action of prenyltransferases then generates higher-order building blocks: geranyl diphosphate (GPP), farsenyl diphosphate (FPP), and geranylgeranyl diphosphate (GGPP), which are the precursors of monoterpenoids (C10), sesquiterpenoids (C15), and diterpenoids (C20), respectively. Condensation of these building blocks gives rise to the precursors of sterols (C30) and carotenoids (C40). The MEP/DOXP pathway is absent in higher animals and fungi, but in green plants the MEP/DOXP and mevalonate pathways co-exist in separate cellular compartments. The MEP/DOXP pathway, operating in the plastids, is responsible for the formation of essential oil monoterpenes and linalyl acetate, some sesquiterpenes, diterpenes, and carotenoids and phytol. The mevalonate pathway, operating in the cytosol, gives rise to triterpenes, sterols, and most sesquiterpenes.

## Related pathways
Glycolysis / Gluconeogenesis; Ubiquinone and other terpenoid-quinone biosynthesis; Cysteine and methionine metabolism; Carotenoid biosynthesis
